# Cell wall organisation > pectin > modification and degradation > polygalacturonase activities > polygalacturonase (QRT2)

Organism: Amborella trichopoda
Source: MapMan bin assignment (PLAZA 5.0)

Genes assigned to this bin (1):
- ATR0332G106

Identifier: 21.3.5.1.1
Parent bin: Cell wall organisation > pectin > modification and degradation > polygalacturonase activities
